Limonene and pinene degradation in Acidovorax citrulli (strain AAC00-1)
Subsystem of Path2Models BMID000000140718, a genome-scale metabolic model of Acidovorax citrulli (strain AAC00-1). It holds 4 reactions and 7 genes.
The model assigns no subsystems; reactions are grouped by the KEGG pathway of their KEGG reaction, so a group may be only a fragment of its pathway. Arrows are two-way because the pipeline did not curate directions.

1. Aldehyde:NAD+ oxidoreductase, EC 1.2.1.3
   H2O + perillyl aldehyde + NAD(+) <=> 2 H(+) + NADH(2-) + perillate  (intracellular)
   Genes: Aave_2256 or Aave_2664 or Aave_2805 or Aave_3230

2. trans-2-Methyl-5-isopropylhexa-2,5-dienoyl-CoA hydro-lyase, EC 4.2.1.17
   3-Hydroxy-2,6-dimethyl-5-methylene-heptanoyl-CoA <=> trans-2-Methyl-5-isopropylhexa-2,5-dienoyl-CoA + H2O  (intracellular)
   Genes: Aave_0882 or Aave_3378

3. cis-2-Methyl-5-isopropylhexa-2,5-dienoyl-CoA hydro-lyase, EC 4.2.1.17
   3-Hydroxy-2,6-dimethyl-5-methylene-heptanoyl-CoA <=> cis-2-Methyl-5-isopropylhexa-2,5-dienoyl-CoA + H2O  (intracellular)
   Genes: Aave_0882 or Aave_3378

4. 3-Isopropylbut-3-enoyl-CoA thioesterase, EC 3.1.2.-
   H2O + 3-Isopropylbut-3-enoyl-CoA <=> 2 H(+) + CoA + 3-Isopropylbut-3-enoic acid  (intracellular)
   Genes: Aave_2101